Glycogen biosynthesis in Lachancea lanzarotensis

Class: Glycan biosynthesis. Proteins placed by automatic annotation (unreviewed entries).

Member: glycogen(starch) synthase (EC 2.4.1.11). Genes: LALA0_S03e08614g (A0A0C7N8E5)
  [(1->4)-alpha-D-glucosyl](n) + UDP-alpha-D-glucose = [(1->4)-alpha-D-glucosyl](n+1) + UDP + H(+) [RHEA:18549]
Other members. Genes: LALA0_S05e00892g (A0A0C7N6Q9)
